EMBL GEMs Campylobacter iguaniorum 1485E: Valine, leucine, and isoleucine metabolism
Organism: Campylobacter iguaniorum 1485E
15 reactions and 11 genes.
The model file names no subsystems; reactions are grouped by the subsystem or pathway that their identifiers have in BiGG, VMH, KEGG or MetaCyc, so a group may be only a fragment of its pathway.

- H+ + 2 Pyruvate -> (S)-2-Acetolactate + CO2 in the cytosol. Acetolactate synthase (EC 2.2.1.6), encoded by WP_038454471.1 and WP_038454473.1.
- (R)-2,3-Dihydroxy-3-methylbutanoate + NADP+ <-> (S)-2-Acetolactate + H+ + NADPH in the cytosol. Ketol-acid reductoisomerase (2,3-dihydroxy-3-methylbutanoate) (EC 1.1.1.86), encoded by WP_038454584.1.
- (R)-2,3-Dihydroxy-3-methylbutanoate -> 3-Methyl-2-oxobutanoate + H2O in the cytosol. Dihydroxy-acid dehydratase (2,3-dihydroxy-3-methylbutanoate) (EC 4.2.1.9), encoded by WP_038455335.1.
- 3-Methyl-2-oxobutanoate + Acetyl-CoA + H2O -> 3-Carboxy-3-hydroxy-4-methylpentanoate + CoA + H+ in the cytosol. 2-isopropylmalate synthase (EC 2.3.3.13), encoded by WP_038454859.1.
- 2-Isopropylmaleate + H2O <-> 3-Carboxy-3-hydroxy-4-methylpentanoate in the cytosol. 2-isopropylmalate hydratase (EC 4.2.1.33), encoded by WP_038452741.1 and WP_038454237.1.
- 2-Oxoglutarate + L-Valine <-> 3-Methyl-2-oxobutanoate + L-Glutamate in the cytosol. Valine transaminase (EC 2.6.1.6), encoded by WP_038452989.1.
- 2-Oxoglutarate + L-Isoleucine <-> (S)-3-Methyl-2-oxopentanoate + L-Glutamate in the cytosol. Isoleucine transaminase (EC 2.6.1.42), encoded by WP_038452989.1.
- 4-Methyl-2-oxopentanoate + L-Glutamate -> 2-Oxoglutarate + L-Leucine in the cytosol. Leucine transaminase (irreversible) (EC 2.6.1.67), encoded by WP_038452989.1.
- 3-Carboxy-2-hydroxy-4-methylpentanoate + NAD+ -> 3-Carboxy-4-methyl-2-oxopentanoate + H+ + NADH in the cytosol. 3-isopropylmalate dehydrogenase (EC 1.1.1.85), encoded by WP_038454234.1.
- 3-Carboxy-4-methyl-2-oxopentanoate + H+ -> 4-Methyl-2-oxopentanoate + CO2 in the cytosol. 2-Oxo-4-methyl-3-carboxypentanoate decarboxylation (EC 1.1.1.85), spontaneous (no gene).
- 3-Carboxy-2-hydroxy-4-methylpentanoate <-> 2-Isopropylmaleate + H2O in the cytosol. 3-isopropylmalate dehydratase (EC 4.2.1.33), encoded by WP_038452741.1 and WP_038454237.1.
- L-Threonine -> 2-Oxobutanoate + Ammonium in the cytosol. L-threonine deaminase (EC 4.3.1.19), encoded by WP_038452887.1 or WP_038453967.1.
- 2-Oxobutanoate + H+ + Pyruvate -> (S)-2-Aceto-2-hydroxybutanoate + CO2 in the cytosol. 2-aceto-2-hydroxybutanoate synthase (EC 2.2.1.6), encoded by WP_038454471.1 and WP_038454473.1.
- (S)-2-Aceto-2-hydroxybutanoate + H+ + NADPH <-> (R)-2,3-Dihydroxy-3-methylpentanoate + NADP+ in the cytosol. Ketol-acid reductoisomerase (2-Acetolactate) (EC 1.1.1.86), encoded by WP_038454584.1.
- (R)-2,3-Dihydroxy-3-methylpentanoate -> (S)-3-Methyl-2-oxopentanoate + H2O in the cytosol. Dihydroxy-acid dehydratase (2,3-dihydroxy-3-methylpentanoate) (EC 4.2.1.9), encoded by WP_038455335.1.

Genes: WP_038454471.1, WP_038454473.1, WP_038455335.1, WP_038452989.1, WP_038454234.1, WP_038452741.1, WP_038454237.1, WP_038454859.1, WP_038454584.1, WP_038452887.1, WP_038453967.1